Protoporphyrin-IX biosynthesis in Granulicella pectinivorans

Class: Porphyrin-containing compound metabolism. Proteins placed by automatic annotation (unreviewed entries).

Sub-pathway: 5-aminolevulinate from L-glutamyl-tRNA(Glu)
Step 1 of 2: glutamyl-tRNA reductase (EC 1.2.1.70). Genes: hemA (SAMN05421771_2143, A0A1I6M9V8)
  (S)-4-amino-5-oxopentanoate + tRNA(Glu) + NADP(+) = L-glutamyl-tRNA(Glu) + NADPH + H(+) [RHEA:12344]
Step 2 of 2: glutamate-1-semialdehyde 2,1-aminomutase (EC 5.4.3.8). Genes: hemL (SAMN05421771_0953, A0A1I6LMD0)
  (S)-4-amino-5-oxopentanoate = 5-aminolevulinate [RHEA:14265]

Sub-pathway: coproporphyrinogen-III from 5-aminolevulinate
Step 1 of 4: porphobilinogen synthase (EC 4.2.1.24). Genes: SAMN05421771_0710 (A0A1I6LH19)
  2 5-aminolevulinate = porphobilinogen + 2 H2O + H(+) [RHEA:24064]
Step 3 of 4: uroporphyrinogen-III synthase (EC 4.2.1.75). Genes: SAMN05421771_2650 (A0A1I6MHH5)
  hydroxymethylbilane = uroporphyrinogen III + H2O [RHEA:18965]
Step 4 of 4: uroporphyrinogen decarboxylase (EC 4.1.1.37). Genes: hemE (SAMN05421771_1382, A0A1I6LWB3)
  uroporphyrinogen III + 4 H(+) = coproporphyrinogen III + 4 CO2 [RHEA:19865]
